Path2Models BMID000000140358: Reactions with no subsystem (part 3 of 6)
Organism: Xanthomonas campestris pv. vesicatoria (strain 85-10)
833 reactions and 646 genes.

reaction | equation | compartment | EC | gene rule | PMID
MNXR62414_i | 2 H(+) + NADH(2-) + (2-trans-6-trans)-farnesoate ⇌ (2E,6E)-farnesal + H2O + NAD(+) | intracellular | 1.2.1.3 | - | -
MNXR64144_i | H2O + fatty aldehyde + NAD(+) ⇌ 2 H(+) + NADH(2-) + a 2,3,4-saturated fatty acid | intracellular | 1.2.1.- | - | -
MNXR61858_i | diphosphate(3-) + AMP + a 2,3,4-saturated fatty acyl CoA ⇌ CoA + ATP + a 2,3,4-saturated fatty acid | intracellular | 6.2.1.3 | MetaCyc_GJF8_1977_MONOMER | -
MNXR64197_i | H2O + a 2,3,4-saturated fatty acyl CoA ⇌ H(+) + CoA + a 2,3,4-saturated fatty acid | intracellular | 3.1.2.2 | - | -
NADH:acceptor oxidoreductase | H(+) + NADH(2-) + an oxidized electron acceptor ⇌ AH2 + NAD(+) | intracellular | 1.6.99.3, 1.6.99.5 | MetaCyc_GJF8_4052_MONOMER | -
D-Gluconate:acceptor 2-oxidoreductase | AH2 + 2-dehydro-D-gluconate ⇌ D-gluconate + an oxidized electron acceptor | intracellular | 1.1.99.3 | MetaCyc_GJF8_2457_MONOMER | -
D-amino-acid:(acceptor) oxidoreductase (deaminating) | H2O + a D-amino acid + an oxidized electron acceptor ⇌ H(+) + NH4(+) + AH2 + a 2-oxocarboxylate | intracellular | 1.4.99.1 | MetaCyc_GJF8_2997_MONOMER or MetaCyc_GJF8_3912_MONOMER | -
MNXR62038_i | chloroacetaldehyde + AH2 ⇌ 2-chloroethanol + an oxidized electron acceptor | intracellular | 1.1.99.- | MetaCyc_GJF8_724_MONOMER | -
MNXR24226_i | H(+) + NH4(+) ⇌ NH4(+) | intracellular | - | - | -
MNXR62931_i | H(+) + 2-iminoacetate + H2O ⇌ NH4(+) + glyoxylate | intracellular | 1.4.3.19 | - | -
MNXR3074_i | D-threo-isocitrate(3-) ⇌ succinate(2-) + glyoxylate | intracellular | 4.1.3.1 | MetaCyc_GJF8_270_MONOMER | -
R02508 | H(+) + succinate(2-) + cystathionine ⇌ L-cysteine zwitterion + O-succinyl-L-homoserinate(1-) | intracellular | 2.5.1.48 | XCV3176 | -
MNXR21031_i | (5-hydroxyindol-3-yl)acetaldehyde + L-cysteine zwitterion ⇌ 5-hydroxyindole thiazolidine carboxylate + H2O | intracellular | - | - | -
MNXR62633_i | H(+) + L-cysteine zwitterion + a sulfur acceptor ⇌ L-alanine zwitterion + S-sulfanyl-[acceptor] | intracellular | 2.8.1.7 | MetaCyc_GJF8_3175_MONOMER | -
MNXR49040_i | H(+) + biotin + 2 5'-deoxyadenosine + 2 L-methionine zwitterion + an unsulfurated sulfur acceptor ⇌ dethiobiotin(1-) + 2 S-adenosyl-L-methionine + S-sulfanyl-[acceptor] | intracellular | 2.8.1.6 | MetaCyc_GJF8_409_MONOMER | -
MNXR4115_i | H(+) + precorrin-3A(7-) + S-adenosyl-L-homocysteine ⇌ S-adenosyl-L-methionine + precorrin-2(7-) | intracellular | 2.1.1.130 | - | -
MNXR61936_i | 2 H(+) + NADH(2-) + sirohydrochlorin ⇌ H(+) + precorrin-2(7-) + NAD(+) | intracellular | 1.3.1.76 | MetaCyc_GJF8_2146_MONOMER or MetaCyc_GJF8_2153_MONOMER or MetaCyc_GJF8_3561_MONOMER | -
MNXR63613_i | 4 H(+) + cobalt-precorrin-2 ⇌ precorrin-2(7-) + Co(2+) | intracellular | 4.99.1.3 | - | -
MNXR6043_i | S-adenosyl-L-homocysteine + precorrin-2(7-) ⇌ S-adenosyl-L-methionine + precorrin-1(8-) | intracellular | 2.1.1.107 | MetaCyc_GJF8_203_MONOMER | -
S-adenosyl-L-methionine:uroporphyrinogen-III C-methyltransferase | H(+) + S-adenosyl-L-homocysteine + precorrin-1(8-) ⇌ S-adenosyl-L-methionine + uroporphyrinogen III(8-) | intracellular | 2.1.1.107 | MetaCyc_GJF8_2146_MONOMER or MetaCyc_GJF8_2153_MONOMER or MetaCyc_GJF8_3561_MONOMER or MetaCyc_GJF8_203_MONOMER | -
MNXR9219_i | 2 H(+) + S-adenosyl-L-methionine + cobalt-precorrin-7 ⇌ CO(2) + S-adenosyl-L-homocysteine + cobalt-precorrin-8x | intracellular | 2.1.1.196 | - | -
MNXR37818_i | cobalt-precorrin-8x ⇌ cobyrinate | intracellular | - | - | -
MNXR63614_i | 2 H2O + 2 ATP + 2 L-glutamine zwitterion + cobyrinate ⇌ 3 H(+) + 2 ADP + 2 L-glutamate + 2 phosphate + cob(II)yrinic acid a,c diamide(4-) | intracellular | 6.3.5.11 | - | -
MNXR62101_i | 3 H(+) + flavin mononucleotide + 2 cob(I)yrinate a,c-diamide ⇌ FMNH2 + 2 cob(II)yrinic acid a,c diamide(4-) | intracellular | 1.16.8.1 | - | -
MNXR38010_i | ATP + alpha-N-peptidyl-L-glutamate + L-glutamate ⇌ a [protein] α-L-glu-α-L-glu + ADP + phosphate | intracellular | 6.3.2.- | MetaCyc_GJF8_3463_MONOMER | -
MNXR62712_i | H(+) + 2-oxoglutarate + an aminated amine donor ⇌ L-glutamate + a deaminated amine donor | intracellular | 2.6.1.- | - | -
MNXR37110_i | ATP + an N10-formyl-tetrahydrofolate + L-glutamate ⇌ ADP + an N10-formyl-tetrahydrofolate + phosphate | intracellular | 6.3.2.17 | MetaCyc_GJF8_1078_MONOMER | -
MNXR37935_i | a 5,10-methylene-tetrahydrofolate + ATP + L-glutamate ⇌ a 5,10-methylene-tetrahydrofolate + ADP + phosphate | intracellular | 6.3.2.17 | MetaCyc_GJF8_1078_MONOMER | -
MNXR37108_i | a tetrahydrofolate-glutamate + ATP + L-glutamate ⇌ a tetrahydrofolate-glutamate + ADP + phosphate | intracellular | 6.3.2.17 | MetaCyc_GJF8_1078_MONOMER | -
MNXR63001_i | L-glutamate + N-acetylglutaminylglutamine amide ⇌ L-glutamine zwitterion + N-acetylglutaminylglutamine | intracellular | - | MetaCyc_GJF8_2737_MONOMER | -
MNXR63000_i | H(+) + CoA + H2O + N-acetylglutaminylglutamine ⇌ acetyl-CoA(4-) + 2 L-glutamine zwitterion | intracellular | - | - | -
MNXR61852_i | H(+) + ADP + phosphate + malonyl-CoA ⇌ acetyl-CoA(4-) + ATP + bicarbonate | intracellular | 6.4.1.2 | MetaCyc_GJF8_277_MONOMER or MetaCyc_GJF8_573_MONOMER or MetaCyc_GJF8_575_MONOMER or MetaCyc_GJF8_1502_MONOMER or MetaCyc_GJF8_2956_MONOMER | -
R07641 | 2 H(+) + carbamoyl phosphate(2-) + 2 ADP + phosphate ⇌ NH4(+) + 2 ATP + bicarbonate | intracellular | 6.3.4.16, 6.3.5.5 | MetaCyc_GJF8_1963_MONOMER or MetaCyc_GJF8_1965_MONOMER | -
MNXR6776_i | oxaloacetate + phosphate ⇌ bicarbonate + phosphoenolpyruvate | intracellular | 4.1.1.31 | MetaCyc_GJF8_873_MONOMER | -
MNXR62331_i | H(+) + NADH(2-) + bicarbonate + propanoyl-CoA ⇌ CoA + H2O + NAD(+) + (S)-methylmalonate semialdehyde | intracellular | 1.2.1.27 | MetaCyc_GJF8_1403_MONOMER | -
RXN-14056 | (R)-methylmalonate-semialdehyde ⇌ (S)-methylmalonate semialdehyde | intracellular | - | - | -
MNXR24001_i | H2O + NAD(+) + 3-dimethylsulfoniopropionaldehyde ⇌ 2 H(+) + NADH(2-) + S,S-dimethyl-beta-propiothetin | intracellular | 1.2.1.3 | MetaCyc_GJF8_932_MONOMER or MetaCyc_GJF8_4459_MONOMER | -
4-(phosphonooxy)threonine:NAD oxidoreductase | NADH(2-) + 3-ammonio-2-oxopropyl phosphate(1-) + CO(2) ⇌ 4-(phosphonooxy)-L-threonine + NAD(+) | intracellular | 1.1.1.262 | MetaCyc_GJF8_916_MONOMER | -
MNXR22555_i | H2O + D-glyceraldehyde 3-phosphate + NAD(+) ⇌ 2 H(+) + NADH(2-) + 3-phospho-D-glycerate | intracellular | 1.2.1.3 | MetaCyc_GJF8_932_MONOMER or MetaCyc_GJF8_4459_MONOMER | -
MNXR4977_i | H(+) + NADH(2-) + D-tagaturonate ⇌ D-altronate + NAD(+) | intracellular | 1.1.1.58 | MetaCyc_GJF8_4452_MONOMER | -
3-methyl-2-oxobutanoate:NAD+ oxidoreductase (CoA-mehtylpropanoylating) | CoA + 3-methyl-2-oxobutanoate + NAD(+) ⇌ NADH(2-) + CO(2) + isobutyryl-CoA | intracellular | 1.2.1.25 | MetaCyc_GJF8_483_MONOMER | -
MNXR64034_i | a cis-delta11-C30:1-[acp] + a malonyl-[acp] ⇌ a cis-delta13-3-oxo-C32:1-[acp] + CO(2) + holo-[acyl-carrier protein] | intracellular | 2.3.1.41 | MetaCyc_GJF8_244_MONOMER or MetaCyc_GJF8_1177_MONOMER or MetaCyc_GJF8_1182_MONOMER or MetaCyc_GJF8_2068_MONOMER or MetaCyc_GJF8_2854_MONOMER or MetaCyc_GJF8_3845_MONOMER or MetaCyc_GJF8_4284_MONOMER | -
MNXR64039_i | H(+) + a cis-delta13-3-oxo-C32:1-[acp] + NADPH ⇌ a cis-delta13-3-hydroxyC32:1-[acp] + NADP(+) | intracellular | 1.1.1.100 | - | -
protein-dithiol:NADP+ oxidoreductase | H(+) + [protein]-disulfide + NADPH ⇌ [protein]-dithiol + NADP(+) | intracellular | 1.8.1.8 | MetaCyc_GJF8_2377_MONOMER | -
RXN-14050 | 1-pyrroline-3-hydroxy-5-carboxylate + NADP(+) + 2 H2O ⇌ NADPH + H(+) + 4-hydroxy-L-glutamate: C5H8NO5 | intracellular | - | MetaCyc_GJF8_4113_MONOMER | -
reduced-riboflavin:NADP+ oxidoreductase | 2 H(+) + riboflavin + NADPH ⇌ H(+) + reduced riboflavin + NADP(+) | intracellular | 1.5.1.30, 1.5.1.41 | MetaCyc_GJF8_1575_MONOMER | -
Ferredoxin:NADP+ oxidoreductase | H(+) + 2 reduced ferredoxin + NADP(+) ⇌ 2 oxidized ferredoxin + NADPH | intracellular | 1.18.1.2 | MetaCyc_GJF8_1556_MONOMER | -
plastocyanin:ferredoxin oxidoreductase (light-dependent) | reduced ferredoxin + an oxidized plastocyanin ⇌ oxidized ferredoxin + hnu + a reduced plastocyanin | intracellular | 1.97.1.12 | - | -
MNXR26753_i | 2 plastoquinol-9 + dioxygen ⇌ 2 plastoquinone-9 + 2 H2O + 4 hnu | intracellular | 1.10.3.9 | - | -
Plastoquinol:oxidized-plastocyanin oxidoreductase | 2 H(+) + plastoquinol-9 + 2 an oxidized plastocyanin ⇌ 4 H(+) + plastoquinone-9 + 2 a reduced plastocyanin | intracellular | 1.10.9.1, 1.10.99.1 | - | -
MNXR22015_i | plastoquinol-9 + 9,9',15-tri-cis-zeta-carotene ⇌ plastoquinone-9 + 15,9'-di-cis-phytofluene | intracellular | 1.3.5.5 | MetaCyc_GJF8_2990_MONOMER | -
MNXR22014_i | plastoquinol-9 + 15,9'-di-cis-phytofluene ⇌ plastoquinone-9 + 15-cis-phytoene | intracellular | 1.3.5.5 | MetaCyc_GJF8_2990_MONOMER | -
MNXR21412_i | 2 plastoquinol-9 + 9,9',15-tri-cis-zeta-carotene ⇌ 2 plastoquinone-9 + 15-cis-phytoene | intracellular | 1.3.5.5 | MetaCyc_GJF8_2990_MONOMER | -
MNXR61480_i | CO(2) + 2 reduced ferredoxin + succinyl-CoA ⇌ CoA + 2 oxidized ferredoxin + 2-oxoglutarate | intracellular | 1.2.7.3 | - | -
MNXR62060_i | CO(2) + succinate(2-) + peptide-3-hydroxy-L-aspartate ⇌ a [protein]-L-aspartate + 2-oxoglutarate + dioxygen | intracellular | 1.14.11.16 | MetaCyc_GJF8_403_MONOMER | -
MNXR61606_i | 2-oxoglutarate + aromatic amino acid ⇌ L-glutamate + an aromatic oxo-acid | intracellular | 2.6.1.57 | MetaCyc_GJF8_102_MONOMER | -
MNXR63351_i | 2 H(+) + H2O + dioxygen + 4-Imidazolone-5-propanoate ⇌ NH4(+) + formate + 4-oxoglutaramate | intracellular | - | - | -
MNXR37029_i | H2O + N-formylkynurenine ⇌ 3 H(+) + L-kynurenine zwitterion + formate | intracellular | 3.5.1.9 | MetaCyc_GJF8_2598_MONOMER | -
GTP 7,8-8,9-dihydrolase | H2O + GTP ⇌ H(+) + formate + 7,8-dihydroneopterin 3'-triphosphate(4-) | intracellular | 3.5.4.16 | MetaCyc_GJF8_1861_MONOMER or MetaCyc_GJF8_4521_MONOMER | -
glycinamide ribonucleotide transformylase | H(+) + N(2)-formyl-N(1)-(5-phospho-D-ribosyl)glycinamide(2-) + ADP + phosphate ⇌ ATP + formate + N(1)-(5-phospho-D-ribosyl)glycinamide(1-) | intracellular | 2.1.2.- | MetaCyc_GJF8_1304_MONOMER | -
MNXR22864_i | H2O + formyl-isoglutamine ⇌ formate + L-isoglutamine | intracellular | - | - | -
MNXR20824_i | H2O + GTP ⇌ H(+) + diphosphate(3-) + 7,8-dihydro-D-neopterin 2',3'-cyclic phosphate(1-) + formate | intracellular | 3.5.4.n2 | MetaCyc_GJF8_1861_MONOMER | -
R09094 | H(+) + formate ⇌ CO(2) + H2 | intracellular | - | MetaCyc_GJF8_2152_MONOMER | -
MNXR64047_i | a cis-delta13-C32:1-[acp] + a malonyl-[acp] ⇌ a cis-delta15-3-oxo-C34:1-[acp] + CO(2) + holo-[acyl-carrier protein] | intracellular | 2.3.1.41 | MetaCyc_GJF8_244_MONOMER or MetaCyc_GJF8_1177_MONOMER or MetaCyc_GJF8_1182_MONOMER or MetaCyc_GJF8_2068_MONOMER or MetaCyc_GJF8_2854_MONOMER or MetaCyc_GJF8_3845_MONOMER or MetaCyc_GJF8_4284_MONOMER | -
MNXR64051_i | H(+) + a cis-delta15-3-oxo-C34:1-[acp] + NADPH ⇌ a cis-delta15-3-hydroxyC34:1-[acp] + NADP(+) | intracellular | 1.1.1.100 | - | -
MNXR20971_i | H(+) + a trans-Δ3-cis-Δ9-hexadecenoyl-[acp] + NADPH ⇌ NADP(+) + a palmitoleoyl-[acp] | intracellular | 1.3.1.10 | - | -
MNXR37888_i | H2O + a palmitoleoyl-[acp] ⇌ H(+) + holo-[acyl-carrier protein] + palmitoleate | intracellular | 3.1.2.14 | - | -
MNXR64038_i | a cis-docos-3-enoyl-[acp] + a malonyl-[acp] ⇌ a cis-delta5-3-oxo-C24:1-[acp] + CO(2) + holo-[acyl-carrier protein] | intracellular | 2.3.1.41 | MetaCyc_GJF8_244_MONOMER or MetaCyc_GJF8_1177_MONOMER or MetaCyc_GJF8_1182_MONOMER or MetaCyc_GJF8_2068_MONOMER or MetaCyc_GJF8_2854_MONOMER or MetaCyc_GJF8_3845_MONOMER or MetaCyc_GJF8_4284_MONOMER | -
MNXR64080_i | H(+) + a cis-delta5-3-oxo-C24:1-[acp] + NADPH ⇌ a cis-delta5-3-hydroxyC24:1-[acp] + NADP(+) | intracellular | 1.1.1.100 | MetaCyc_GJF8_1180_MONOMER or MetaCyc_GJF8_3717_MONOMER or MetaCyc_GJF8_4291_MONOMER | -
MNXR7094_i | H(+) + tropiniumone + NADPH ⇌ NADP(+) + tropinium | intracellular | 1.1.1.206 | MetaCyc_GJF8_4041_MONOMER | -
MNXR23894_i | H(+) + a cis-vaccen-2-enoyl-[acp] + NADPH ⇌ a cis-vaccenoyl-[acp] + NADP(+) | intracellular | - | - | -
MNXR37890_i | H(+) + cis-vaccenate + holo-[acyl-carrier protein] ⇌ a cis-vaccenoyl-[acp] + H2O | intracellular | 3.1.2.14 | - | -
5,6,7,8-Tetrahydrobiopterin:NADP+ oxidoreductase | 5,6,7,8-tetrahydrobiopterin + 2 NADP(+) ⇌ 2 H(+) + biopterin + 2 NADPH | intracellular | 1.5.1.33 | MetaCyc_GJF8_763_MONOMER | -
MNXR32099_i | H(+) + NADPH + precorrin-6A ⇌ NADP(+) + precorrin-6B | intracellular | 1.3.1.54 | - | -
MNXR5632_i | H(+) + oxalatosuccinate(3-) + NADPH ⇌ D-threo-isocitrate(3-) + NADP(+) | intracellular | 1.1.1.-, 1.1.1.42 | MetaCyc_GJF8_4065_MONOMER | -
MNXR444_i | H2O + cis-aconitate(3-) ⇌ D-threo-isocitrate(3-) | intracellular | 4.2.1.3 | MetaCyc_GJF8_1193_MONOMER or MetaCyc_GJF8_1980_MONOMER or MetaCyc_GJF8_1983_MONOMER | -
RXN-14047 | citrate ⇌ D-threo-isocitrate(3-) | intracellular | - | MetaCyc_GJF8_1193_MONOMER or MetaCyc_GJF8_1980_MONOMER or MetaCyc_GJF8_1983_MONOMER | -
MNXR1262_i | H(+) + cobalt-precorrin-6A + NADPH ⇌ cobalt-precorrin-6B + NADP(+) | intracellular | - | - | -
MNXR17541_i | H(+) + S-adenosyl-L-homocysteine + cobalt-precorrin-7 ⇌ S-adenosyl-L-methionine + cobalt-precorrin-6B | intracellular | 2.1.1.- | - | -
MNXR9218_i | 2 H(+) + S-adenosyl-L-homocysteine + cobalt-precorrin-6A ⇌ S-adenosyl-L-methionine + cobalt-precorrin-5B | intracellular | 2.1.1.195 | - | -
MNXR9226_i | H2O + cobalt-precorrin-5A ⇌ H(+) + cobalt-precorrin-5B + acetaldehyde | intracellular | 3.7.1.12 | - | -
MNXR1047_i | 2 H2O + acetaldehyde ⇌ hydrogen peroxide + ethanol | intracellular | 1.11.1.6 | MetaCyc_GJF8_1275_MONOMER or MetaCyc_GJF8_1389_MONOMER or MetaCyc_GJF8_4194_MONOMER or MetaCyc_GJF8_4234_MONOMER | -
MNXR23435_i | ethanol + phosphate ⇌ ethyl phosphate(2-) + H2O | intracellular | 3.1.3.1 | MetaCyc_GJF8_3006_MONOMER or MetaCyc_GJF8_4379_MONOMER or MetaCyc_GJF8_4380_MONOMER | -
fluoroacetaldehyde:L-threonine aldehydetransferase | 4-fluoro-L-threonine zwitterion + acetaldehyde ⇌ L-threonine zwitterion + fluoroacetaldehyde | intracellular | 2.2.1.8 | - | -
fluoroacetaldehyde:NAD+ oxidoreductase | H2O + fluoroacetaldehyde + NAD(+) ⇌ 2 H(+) + NADH(2-) + fluoroacetate | intracellular | 1.2.1.69 | - | -
MNXR37719_i | 5,6,7,8-tetrahydrobiopterin + NAD(+) ⇌ H(+) + NADH(2-) + 7,8-dihydrobiopterin | intracellular | 1.5.1.- | - | -
MNXR37718_i | 4a-hydroxytetrahydrobiopterin ⇌ H2O + 7,8-dihydrobiopterin | intracellular | 4.2.1.96 | MetaCyc_GJF8_2502_MONOMER | -
MNXR37188_i | H(+) + NADH(2-) + keto-D-fructuronate ⇌ D-mannonate + NAD(+) | intracellular | 1.1.1.57 | MetaCyc_GJF8_4452_MONOMER | -
MNXR61443_i | H(+) + NADH(2-) + 2-methylacetoacetyl-CoA(4-) ⇌ 2-methyl-3-hydroxybutyryl-CoA + NAD(+) | intracellular | 1.1.1.178 | MetaCyc_GJF8_1952_MONOMER | -
MNXR64201_i | H2O + 2-methylbut-2-enoyl-CoA ⇌ 2-methyl-3-hydroxybutyryl-CoA | intracellular | 4.2.1.17 | MetaCyc_GJF8_1315_MONOMER or MetaCyc_GJF8_933_MONOMER or MetaCyc_GJF8_1405_MONOMER or MetaCyc_GJF8_1406_MONOMER or MetaCyc_GJF8_1955_MONOMER or MetaCyc_GJF8_1976_MONOMER | -
MNXR61938_i | DNA + NAD(+) + (deoxynucleotides)(m) ⇌ AMP + beta-nicotinamide D-ribonucleotide + (deoxynucleotides)(m) | intracellular | 6.5.1.2 | MetaCyc_GJF8_1711_MONOMER | -
MNXR61937_i | diphosphate(3-) + AMP + deoxyribonucleotide ⇌ deoxyribonucleotide + ATP + (deoxynucleotides)(m) | intracellular | 6.5.1.1 | MetaCyc_GJF8_1434_MONOMER | -
(S)-3-methyl-2-oxopentanoate:NAD+ 2-oxidoreductase (CoA-methylbutanoylating) | CoA + (S)-3-methyl-2-oxovalerate + NAD(+) ⇌ NADH(2-) + CO(2) + 2-methylbutanoyl-CoA | intracellular | 1.2.1.-, 1.2.1.25 | MetaCyc_GJF8_483_MONOMER | -
MNXR37192_i | 2-methylbutanoyl-CoA + an [apo BCAA dehydrogenase E2 protein] N6-dihydrolipoyl-L-lysine ⇌ [lipoamide acyltransferase] N6-S-[2-methylbutanoyl]dihydrolipoyl-L-lysine + CoA | intracellular | 2.3.1.168 | - | -
MNXR20554_i | (S)-3-methyl-2-oxovalerate + an [apo BCAA dehydrogenase E2 protein] N6-lipoyl-L-lysine ⇌ [lipoamide acyltransferase] N6-S-[2-methylbutanoyl]dihydrolipoyl-L-lysine + CO(2) | intracellular | 1.2.4.4 | - | -
MNXR47463_i | CO(2) + an acetoacetyl-[acp] + holo-[acyl-carrier protein] ⇌ acetyl-[acyl-carrier protein] + a malonyl-[acp] | intracellular | 2.3.1.41 | MetaCyc_GJF8_931_MONOMER | -
MNXR62017_i | H(+) + holo-[acyl-carrier protein] + malonyl-CoA ⇌ CoA + a malonyl-[acp] | intracellular | 2.3.1.39 | MetaCyc_GJF8_610_MONOMER or MetaCyc_GJF8_931_MONOMER or MetaCyc_GJF8_1179_MONOMER | -
MNXR37931_i | a cis-Δ3-decenoyl-[acp] + a malonyl-[acp] ⇌ a 3-oxo-cis-Δ5-dodecenoyl-[acp] + CO(2) + holo-[acyl-carrier protein] | intracellular | - | - | -
MNXR24130_i | H(+) + a 3-oxo-cis-Δ5-dodecenoyl-[acp] + NADPH ⇌ a 3R-hydroxy cis Δ5-dodecenoyl-[acp] + NADP(+) | intracellular | 1.1.1.100 | MetaCyc_GJF8_1180_MONOMER or MetaCyc_GJF8_3717_MONOMER or MetaCyc_GJF8_4291_MONOMER | -
MNXR24131_i | a trans-Δ3-cis-Δ5-dodecenoyl-[acp] + H2O ⇌ a 3R-hydroxy cis Δ5-dodecenoyl-[acp] | intracellular | 4.2.1.59 | - | -
MNXR12304_i | nicotine N(1')-oxide + H2O + NADP(+) ⇌ (S)-nicotine + dioxygen + NADPH | intracellular | 1.14.13.8 | MetaCyc_GJF8_2145_MONOMER | -
MNXR62072_i | 2 H(+) + hydrogen peroxide + oxidized polyvinyl alcohol ⇌ dioxygen + poly(vinyl alcohol) polymer | intracellular | 1.1.3.30 | MetaCyc_GJF8_4414_MONOMER | -
MNXR62352_i | H(+) + a reduced c-type cytochrome + oxidized polyvinyl alcohol ⇌ ferricytochrome c + poly(vinyl alcohol) polymer | intracellular | 1.1.2.6 | MetaCyc_GJF8_4414_MONOMER | -
MNXR61976_i | H2O + 2 ferricytochrome c + hydroxylamine ⇌ 5 H(+) + nitrite + 2 a reduced c-type cytochrome | intracellular | 1.7.2.- | - | -
MNXR63084_i | a reduced c-type cytochrome + an oxidized cytochrome c554 ⇌ a reduced cytochrome c554 + ferricytochrome c | intracellular | - | - | -
MNXR61914_i | 2 H2O + 4 ferricytochrome c ⇌ 4 a reduced c-type cytochrome + dioxygen | intracellular | 1.9.3.1 | MetaCyc_GJF8_4107_MONOMER or MetaCyc_GJF8_4110_MONOMER or MetaCyc_GJF8_4111_MONOMER | -
MNXR61915_i | 2 H2O + 2 ferricytochrome c ⇌ 2 a reduced c-type cytochrome + hydrogen peroxide | intracellular | 1.11.1.5 | MetaCyc_GJF8_2203_MONOMER | -
MNXR61999_i | (S)-lactate + 2 ferricytochrome c ⇌ 2 a reduced c-type cytochrome + pyruvate | intracellular | 1.1.2.3 | MetaCyc_GJF8_111_MONOMER | -
2-Acetolactate pyruvate-lyase (carboxylating) | pyruvate + 2-Hydroxyethyl-ThPP ⇌ H(+) + 2-acetyllactate + Thiamine diphosphate | intracellular | 2.2.1.6 | XCV3580 or XCV3581 | -
MNXR57101_i | H(+) + AMP + Thiamine diphosphate ⇌ ATP + thiamine(1+) | intracellular | 2.7.6.2 | - | -
MNXR5047_i | H2O + thiamine(1+) monophosphate(2-) ⇌ thiamine(1+) + phosphate | intracellular | 3.1.3.2 | MetaCyc_GJF8_4493_MONOMER or MetaCyc_GJF8_600_MONOMER or MetaCyc_GJF8_1803_MONOMER or MetaCyc_GJF8_4601_MONOMER | -
MNXR5103_i | H(+) + thiamine(1+) monophosphate(2-) + ADP ⇌ ATP + thiamine(1+) | intracellular | 2.7.1.89 | - | -
MNXR62612_i | Thiamine diphosphate + a [pyruvate dehydrogenase E2 protein] N6-S-acetyldihydrolipoyl-L-lysine ⇌ a [pyruvate dehydrogenase E2 protein] N6-lipoyl-L-lysine + 2-Hydroxyethyl-ThPP | intracellular | - | MetaCyc_GJF8_235_MONOMER or MetaCyc_GJF8_483_MONOMER or MetaCyc_GJF8_484_MONOMER or MetaCyc_GJF8_621_MONOMER | -
MNXR24112_i | H(+) + pyruvate + a [pyruvate dehydrogenase E2 protein] N6-lipoyl-L-lysine ⇌ CO(2) + a [pyruvate dehydrogenase E2 protein] N6-S-acetyldihydrolipoyl-L-lysine | intracellular | 1.2.4.1 | MetaCyc_GJF8_235_MONOMER or MetaCyc_GJF8_483_MONOMER or MetaCyc_GJF8_484_MONOMER or MetaCyc_GJF8_621_MONOMER | -
MNXR24111_i | CoA + a [pyruvate dehydrogenase E2 protein] N6-S-acetyldihydrolipoyl-L-lysine ⇌ a [pyruvate dehydrogenase E2 protein] N6-dihydrolipoyl-L-lysine + acetyl-CoA(4-) | intracellular | 2.3.1.12 | MetaCyc_GJF8_235_MONOMER or MetaCyc_GJF8_481_MONOMER or MetaCyc_GJF8_3882_MONOMER | -
MNXR24110_i | H(+) + NADH(2-) + a [pyruvate dehydrogenase E2 protein] N6-lipoyl-L-lysine ⇌ a [pyruvate dehydrogenase E2 protein] N6-dihydrolipoyl-L-lysine + NAD(+) | intracellular | 1.8.1.4 | MetaCyc_GJF8_235_MONOMER or MetaCyc_GJF8_1618_MONOMER or MetaCyc_GJF8_2372_MONOMER or MetaCyc_GJF8_3880_MONOMER | -
FADH2:NAD+ oxidoreductase | 2 H(+) + NADH(2-) + FAD ⇌ H(+) + FADH2 + NAD(+) | intracellular | 1.5.1.37, 1.5.1.45 | - | -
MNXR22908_i | H(+) + NADH(2-) + 2-methylbutanal ⇌ 2-methylbutan-1-ol + NAD(+) | intracellular | 1.1.1.1 | MetaCyc_GJF8_188_MONOMER or MetaCyc_GJF8_728_MONOMER or MetaCyc_GJF8_803_MONOMER or MetaCyc_GJF8_2404_MONOMER or MetaCyc_GJF8_3140_MONOMER or MetaCyc_GJF8_3969_MONOMER | -
MNXR22890_i | H(+) + NADH(2-) + isobutyraldehyde ⇌ isobutanol + NAD(+) | intracellular | 1.1.1.1 | MetaCyc_GJF8_188_MONOMER or MetaCyc_GJF8_728_MONOMER or MetaCyc_GJF8_803_MONOMER or MetaCyc_GJF8_2404_MONOMER or MetaCyc_GJF8_3140_MONOMER or MetaCyc_GJF8_3969_MONOMER | -
MNXR22689_i | H(+) + NADH(2-) + 3-indoleglycolaldehyde ⇌ NAD(+) + indole-3-glycol | intracellular | 1.1.1.1 | MetaCyc_GJF8_188_MONOMER or MetaCyc_GJF8_728_MONOMER or MetaCyc_GJF8_803_MONOMER or MetaCyc_GJF8_2404_MONOMER or MetaCyc_GJF8_3140_MONOMER or MetaCyc_GJF8_3969_MONOMER | -
MNXR21032_i | H(+) + NADH(2-) + (5-hydroxyindol-3-yl)acetaldehyde ⇌ NAD(+) + 5-hydroxytryptophol | intracellular | 1.1.1.1 | MetaCyc_GJF8_188_MONOMER or MetaCyc_GJF8_728_MONOMER or MetaCyc_GJF8_803_MONOMER or MetaCyc_GJF8_2404_MONOMER or MetaCyc_GJF8_3140_MONOMER or MetaCyc_GJF8_3969_MONOMER | -
MNXR62610_i | H(+) + NADH(2-) + 3-oxodecanoyl-CoA ⇌ (S)-3-hydroxydecanoyl-CoA + NAD(+) | intracellular | 1.1.1.35 | MetaCyc_GJF8_1952_MONOMER or MetaCyc_GJF8_2121_MONOMER | -
3-Methylbutanol:NAD(P) oxidoreductase | H(+) + NADH(2-) + 3-methylbutanal ⇌ isoamylol + NAD(+) | intracellular | 1.1.1.1, 1.1.1.265 | MetaCyc_GJF8_188_MONOMER or MetaCyc_GJF8_728_MONOMER or MetaCyc_GJF8_803_MONOMER or MetaCyc_GJF8_2404_MONOMER or MetaCyc_GJF8_3140_MONOMER or MetaCyc_GJF8_3969_MONOMER | -
MNXR62629_i | H(+) + NADH(2-) + 3-oxohexanoyl-CoA ⇌ (S)-3-hydroxyhexanoyl-CoA + NAD(+) | intracellular | 1.1.1.35 | MetaCyc_GJF8_1952_MONOMER or MetaCyc_GJF8_2121_MONOMER | -
RXN66-478 | phytol + NAD(+) ⇌ phytenal: C20H38O + NADH(2-) + H(+) | intracellular | - | MetaCyc_GJF8_188_MONOMER or MetaCyc_GJF8_728_MONOMER or MetaCyc_GJF8_803_MONOMER or MetaCyc_GJF8_2404_MONOMER or MetaCyc_GJF8_3140_MONOMER or MetaCyc_GJF8_3969_MONOMER | -
MNXR21331_i | H(+) + NADH(2-) + 4-hydroxybenzoyl-acetyl-CoA ⇌ 3-(4-hydroxyphenyl)-3-hydroxy-propionyl-CoA + NAD(+) | intracellular | 1.1.1.35 | MetaCyc_GJF8_1952_MONOMER or MetaCyc_GJF8_2121_MONOMER | -
MNXR21330_i | H2O + 4-coumaroyl-CoA ⇌ 3-(4-hydroxyphenyl)-3-hydroxy-propionyl-CoA | intracellular | 4.2.1.17 | MetaCyc_GJF8_1315_MONOMER or MetaCyc_GJF8_933_MONOMER or MetaCyc_GJF8_1405_MONOMER or MetaCyc_GJF8_1406_MONOMER or MetaCyc_GJF8_1955_MONOMER or MetaCyc_GJF8_1976_MONOMER | -
MNXR21100_i | H(+) + NADH(2-) + 3-methoxy-4-hydroxyphenylglycolaldehyde ⇌ 3-methoxy-4-hydroxyphenylglycol + NAD(+) | intracellular | 1.1.1.1 | MetaCyc_GJF8_188_MONOMER or MetaCyc_GJF8_728_MONOMER or MetaCyc_GJF8_803_MONOMER or MetaCyc_GJF8_2404_MONOMER or MetaCyc_GJF8_3140_MONOMER or MetaCyc_GJF8_3969_MONOMER | -
Secondary_alcohol:NAD+ oxidoreductase | H(+) + NADH(2-) + ketone ⇌ a secondary alcohol + NAD(+) | intracellular | 1.1.1.1, 1.1.1.- | MetaCyc_GJF8_188_MONOMER or MetaCyc_GJF8_728_MONOMER or MetaCyc_GJF8_803_MONOMER or MetaCyc_GJF8_2404_MONOMER or MetaCyc_GJF8_3140_MONOMER or MetaCyc_GJF8_3969_MONOMER | -
MNXR22345_i | H(+) + NADH(2-) + 3-[(3aS,4S,5R,7aS)-5-hydroxy-7a-methyl-1-oxo-octahydro-1H-inden-4-yl]-3-oxopropanoyl-CoA ⇌ NAD(+) + 3-[(3aS,4S,5R,7aS)-5-hydroxy-7a-methyl-1-oxo-octahydro-1H-inden-4-yl]-3-hydroxypropanoyl-CoA | intracellular | 1.1.1.35 | MetaCyc_GJF8_1952_MONOMER or MetaCyc_GJF8_2121_MONOMER | -
MNXR22344_i | H2O + (2E)-3-[(3aS,4S,5R,7aS)-5-hydroxy-7a-methyl-1-oxo-octahydro-1H-inden-4-yl]prop-2-enoyl-CoA ⇌ 3-[(3aS,4S,5R,7aS)-5-hydroxy-7a-methyl-1-oxo-octahydro-1H-inden-4-yl]-3-hydroxypropanoyl-CoA | intracellular | 4.2.1.- | - | -
MNXR62107_i | H2O + NAD(+) + a primary alcohol ⇌ H(+) + NADH(2-) + alkyl hydroperoxide | intracellular | 1.8.1.- | MetaCyc_GJF8_957_MONOMER or MetaCyc_GJF8_958_MONOMER | -
MNXR63926_i | thioredoxin + alkyl hydroperoxide ⇌ thioredoxin disulfide + H2O + a primary alcohol | intracellular | 1.11.1.15 | MetaCyc_GJF8_1205_MONOMER or MetaCyc_GJF8_1206_MONOMER | -
alpha-Amino-acid-ester aminoacylhydrolase | H2O + An alpha-amino acid ester ⇌ an L-amino acid + a primary alcohol | intracellular | 3.1.1.43 | MetaCyc_GJF8_2617_MONOMER | -
MNXR61739_i | H2O + a peptide ⇌ an L-amino acid + a peptide | intracellular | 3.4.11.1, 3.4.11.14, 3.4.11.16, 3.4.11.9, 3.4.16.5, 3.4.17.1, 3.4.17.18, 3.4.17.19 | MetaCyc_GJF8_3784_MONOMER or MetaCyc_GJF8_4191_MONOMER or MetaCyc_GJF8_3625_MONOMER or MetaCyc_GJF8_3540_MONOMER | -
MNXR61958_i | 5-L-glutamyl amino acid + a peptide ⇌ a (5-L-glutamyl)-L-peptide + an L-amino acid | intracellular | 2.3.2.2 | MetaCyc_GJF8_319_MONOMER or MetaCyc_GJF8_2787_MONOMER or MetaCyc_GJF8_3681_MONOMER | -
MNXR36926_i | L-proline + an L-amino acid ⇌ a dipeptide with proline at carboxy terminal + H2O | intracellular | 3.4.13.9 | MetaCyc_GJF8_2825_MONOMER or MetaCyc_GJF8_3623_MONOMER | -
MNXR61756_i | H2O + oligopeptide ⇌ a peptide + dipeptide | intracellular | 3.4.14.2, 3.4.14.4, 3.4.15.1, 3.4.15.4, 3.4.15.5 | MetaCyc_GJF8_1284_MONOMER or MetaCyc_GJF8_260_MONOMER or MetaCyc_GJF8_1554_MONOMER | -
MNXR61754_i | H2O + protein polypeptide chain ⇌ a peptide + dipeptide | intracellular | 3.4.14.11 | MetaCyc_GJF8_656_MONOMER | -
MNXR61747_i | L-proline + a peptide ⇌ a L-prolyl peptide + H2O | intracellular | 3.4.11.5 | MetaCyc_GJF8_960_MONOMER or MetaCyc_GJF8_3227_MONOMER | -
MNXR61742_i | protein polypeptide chain ⇌ a peptide | intracellular | 3.4.11.15, 3.4.11.20, 3.4.11.21, 3.4.11.3, 3.4.11.6, 3.4.18.1, 3.4.21.-, 3.4.21.1, 3.4.21.10, 3.4.21.100, 3.4.21.102, 3.4.21.103, 3.4.21.106, 3.4.21.107, 3.4.21.108, 3.4.21.109, 3.4.21.112, 3.4.21.117, 3.4.21.118, 3.4.21.12, 3.4.21.19, 3.4.21.2, 3.4.21.20, 3.4.21.25, 3.4.21.26, 3.4.21.3, 3.4.21.34, 3.4.21.35, 3.4.21.36, 3.4.21.37, 3.4.21.39, 3.4.21.4, 3.4.21.48, 3.4.21.49, 3.4.21.50, 3.4.21.53, 3.4.21.57, 3.4.21.59, 3.4.21.61, 3.4.21.62, 3.4.21.63, 3.4.21.64, 3.4.21.65, 3.4.21.66, 3.4.21.67, 3.4.21.70, 3.4.21.71, 3.4.21.76, 3.4.21.78, 3.4.21.79, 3.4.21.80, 3.4.21.81, 3.4.21.82, 3.4.21.90, 3.4.21.91, 3.4.21.92, 3.4.21.93, 3.4.21.94, 3.4.21.96, 3.4.21.97, 3.4.21.99, 3.4.22.1, 3.4.22.10, 3.4.22.15, 3.4.22.16, 3.4.22.2, 3.4.22.25, 3.4.22.27, 3.4.22.3, 3.4.22.30, 3.4.22.31, 3.4.22.32, 3.4.22.33, 3.4.22.34, 3.4.22.35, 3.4.22.37, 3.4.22.38, 3.4.22.39, 3.4.22.41, 3.4.22.42, 3.4.22.43, 3.4.22.44, 3.4.22.46, 3.4.22.47, 3.4.22.48, 3.4.22.50, 3.4.22.51, 3.4.22.52, 3.4.22.6, 3.4.22.67, 3.4.22.7, 3.4.22.8, 3.4.23.1, 3.4.23.12, 3.4.23.16, 3.4.23.18, 3.4.23.19, 3.4.23.2, 3.4.23.20, 3.4.23.21, 3.4.23.22, 3.4.23.23, 3.4.23.24, 3.4.23.25, 3.4.23.26, 3.4.23.28, 3.4.23.29, 3.4.23.3, 3.4.23.30, 3.4.23.31, 3.4.23.32, 3.4.23.34, 3.4.23.40, 3.4.23.41, 3.4.23.42, 3.4.23.44, 3.4.23.47, 3.4.23.49, 3.4.23.5, 3.4.24.1, 3.4.24.11, 3.4.24.12, 3.4.24.15, 3.4.24.17, 3.4.24.18, 3.4.24.20, 3.4.24.21, 3.4.24.22, 3.4.24.23, 3.4.24.24, 3.4.24.25, 3.4.24.26, 3.4.24.27, 3.4.24.28, 3.4.24.29, 3.4.24.30, 3.4.24.31, 3.4.24.33, 3.4.24.34, 3.4.24.35, 3.4.24.36, 3.4.24.37, 3.4.24.38, 3.4.24.39, 3.4.24.40, 3.4.24.41, 3.4.24.42, 3.4.24.43, 3.4.24.44, 3.4.24.45, 3.4.24.46, 3.4.24.47, 3.4.24.48, 3.4.24.49, 3.4.24.50, 3.4.24.51, 3.4.24.52, 3.4.24.53, 3.4.24.54, 3.4.24.6, 3.4.24.60, 3.4.24.61, 3.4.24.62, 3.4.24.63, 3.4.24.65, 3.4.24.66, 3.4.24.67, 3.4.24.69, 3.4.24.72, 3.4.24.73, 3.4.24.74, 3.4.24.78, 3.4.24.81, 3.4.24.83, 3.4.24.85, 3.4.25.1, 5.3.4.1 | MetaCyc_GJF8_1108_MONOMER or MetaCyc_GJF8_1210_MONOMER or MetaCyc_GJF8_1211_MONOMER or MetaCyc_GJF8_1303_MONOMER or MetaCyc_GJF8_2106_MONOMER or MetaCyc_GJF8_2184_MONOMER or MetaCyc_GJF8_3418_MONOMER or MetaCyc_GJF8_4043_MONOMER or MetaCyc_GJF8_1106_MONOMER or MetaCyc_GJF8_745_MONOMER or MetaCyc_GJF8_3778_MONOMER or MetaCyc_GJF8_4101_MONOMER or MetaCyc_GJF8_4750_MONOMER | -